A KEGG organism pathway
Organism: Hyphomicrobium sp. MC1 (Prokaryotes > Bacteria > Alphaproteobacteria > Hyphomicrobium)
Derived from the reference map by orthology, which does not show that the pathway is active here.

Reaction sequence 1
1) Pyruvate => (S)-2-Acetolactate. (S)-2-Acetolactate + CO2 <=> 2 Pyruvate (R00226, EC 2.2.1.6). Catalysed by acetolactate synthase I/II/III large subunit: ilvI (HYPMC_1458); acetolactate synthase I/III small subunit: ilvH (HYPMC_1461).
2) (S)-2-Acetolactate <=> 3-Hydroxy-3-methyl-2-oxobutanoic acid (R05071, EC 1.1.1.86). Catalysed by ketol-acid reductoisomerase: ilvC (HYPMC_1464).
3) 3-Hydroxy-3-methyl-2-oxobutanoic acid <=> (R)-2,3-Dihydroxy-3-methylbutanoate. (R)-2,3-Dihydroxy-3-methylbutanoate + NADP+ <=> 3-Hydroxy-3-methyl-2-oxobutanoic acid + NADPH + H+ (R04440, EC 1.1.1.86). Catalysed by ketol-acid reductoisomerase: ilvC.
  Alternative to steps 2-3: (S)-2-Acetolactate => (R)-2,3-Dihydroxy-3-methylbutanoate. (R)-2,3-Dihydroxy-3-methylbutanoate + NADP+ <=> (S)-2-Acetolactate + NADPH + H+ (R04439, EC 1.1.1.86). Catalysed by ketol-acid reductoisomerase: ilvC.
4) (R)-2,3-Dihydroxy-3-methylbutanoate => 3-Methyl-2-oxobutanoic acid. (R)-2,3-Dihydroxy-3-methylbutanoate <=> 3-Methyl-2-oxobutanoic acid + H2O (R04441, EC 4.2.1.9). Catalysed by dihydroxy-acid dehydratase: HYPMC_2698, ilvD (HYPMC_2712).
5) 3-Methyl-2-oxobutanoic acid => L-Valine. L-Valine + 2-Oxoglutarate <=> 3-Methyl-2-oxobutanoic acid + L-Glutamate (R01214, EC 2.6.1.42). Catalysed by branched-chain amino acid aminotransferase: HYPMC_0944.
6) New starting compound: 2-Oxobutanoate => (S)-2-Aceto-2-hydroxybutanoate. Pyruvate + 2-Oxobutanoate <=> (S)-2-Aceto-2-hydroxybutanoate + CO2 (R08648, EC 2.2.1.6). Catalysed by acetolactate synthase I/II/III large subunit: ilvI; acetolactate synthase I/III small subunit: ilvH.
7) (S)-2-Aceto-2-hydroxybutanoate <=> (R)-3-Hydroxy-3-methyl-2-oxopentanoate (R05069, EC 1.1.1.86). Catalysed by ketol-acid reductoisomerase: ilvC.
8) (R)-3-Hydroxy-3-methyl-2-oxopentanoate <=> (R)-2,3-Dihydroxy-3-methylpentanoate. (R)-2,3-Dihydroxy-3-methylpentanoate + NADP+ <=> (R)-3-Hydroxy-3-methyl-2-oxopentanoate + NADPH + H+ (R05068, EC 1.1.1.86). Catalysed by ketol-acid reductoisomerase: ilvC.
9) (R)-2,3-Dihydroxy-3-methylpentanoate => (S)-3-Methyl-2-oxopentanoic acid. (R)-2,3-Dihydroxy-3-methylpentanoate <=> (S)-3-Methyl-2-oxopentanoic acid + H2O (R05070, EC 4.2.1.9). Catalysed by dihydroxy-acid dehydratase: HYPMC_2698, ilvD.
10) (S)-3-Methyl-2-oxopentanoic acid => L-Isoleucine. L-Isoleucine + 2-Oxoglutarate <=> (S)-3-Methyl-2-oxopentanoic acid + L-Glutamate (R02199, EC 2.6.1.42). Catalysed by branched-chain amino acid aminotransferase: HYPMC_0944.

Reaction sequence 2
1) 3-Methyl-2-oxobutanoic acid + Acetyl-CoA => alpha-Isopropylmalate. alpha-Isopropylmalate + CoA <=> Acetyl-CoA + 3-Methyl-2-oxobutanoic acid + H2O (R01213, EC 2.3.3.13). Catalysed by 2-isopropylmalate synthase: HYPMC_2206, leuA (HYPMC_1471).
2) alpha-Isopropylmalate <=> (2R,3S)-3-Isopropylmalate. alpha-Isopropylmalate <=> 2-Isopropylmaleate + H2O (R03968, EC 4.2.1.33). Catalysed by 3-isopropylmalate/(R)-2-methylmalate dehydratase large subunit: leuC (HYPMC_4683); 3-isopropylmalate/(R)-2-methylmalate dehydratase small subunit: leuD (HYPMC_4678). Then: (2R,3S)-3-Isopropylmalate <=> 2-Isopropylmaleate + H2O (R04001, EC 4.2.1.33). Catalysed by 3-isopropylmalate/(R)-2-methylmalate dehydratase large subunit: leuC; 3-isopropylmalate/(R)-2-methylmalate dehydratase small subunit: leuD.
3) (2R,3S)-3-Isopropylmalate => 4-Methyl-2-oxopentanoate. (2R,3S)-3-Isopropylmalate + NAD+ <=> (2S)-2-Isopropyl-3-oxosuccinate + NADH + H+ (R04426, EC 1.1.1.85). Catalysed by 3-isopropylmalate dehydrogenase: leuB (HYPMC_4633). Then: 4-Methyl-2-oxopentanoate + CO2 <=> (2S)-2-Isopropyl-3-oxosuccinate (R01652). Non-enzymatic.

Reaction sequence 3 (genes listed for only part of it)
1) Pyruvate => (R)-2-Methylmalate. Reaction R07399. No gene is listed for this step.
2) (R)-2-Methylmalate => 2-Methylmaleate. (R)-2-Methylmalate <=> 2-Methylmaleate + H2O (R03896, EC 4.2.1.35). Catalysed by 3-isopropylmalate/(R)-2-methylmalate dehydratase large subunit: leuC; 3-isopropylmalate/(R)-2-methylmalate dehydratase small subunit: leuD.
3) 2-Methylmaleate => D-erythro-3-Methylmalate. 2-Methylmaleate + H2O <=> D-erythro-3-Methylmalate (R03898, EC 4.2.1.35). Catalysed by 3-isopropylmalate/(R)-2-methylmalate dehydratase large subunit: leuC; 3-isopropylmalate/(R)-2-methylmalate dehydratase small subunit: leuD.
4) D-erythro-3-Methylmalate => 2-Oxobutanoate. 2-Oxobutanoate + CO2 + NADH + H+ <=> D-erythro-3-Methylmalate + NAD+ (R00994, EC 1.1.1.85). Catalysed by 3-isopropylmalate dehydrogenase: leuB.

Further reactions
  L-Threonine => 2-Oxobutanoate. L-Threonine <=> 2-Oxobutanoate + Ammonia (R00996, EC 4.3.1.19). Catalysed by threonine dehydratase: HYPMC_2314.
  L-Leucine <=> 4-Methyl-2-oxopentanoate. L-Leucine + 2-Oxoglutarate <=> 4-Methyl-2-oxopentanoate + L-Glutamate (R01090, EC 2.6.1.42). Catalysed by branched-chain amino acid aminotransferase: HYPMC_0944.

The pathway described above: Valine, leucine and isoleucine biosynthesis - Hyphomicrobium sp. MC1
KEGG pathway hmc00290
Class: Metabolism > Amino acid metabolism

Modules complete in this genome
  Valine/isoleucine biosynthesis, pyruvate => valine / 2-oxobutanoate => isoleucine (M00019)
  Isoleucine biosynthesis, threonine => 2-oxobutanoate => isoleucine (M00570)
  Leucine biosynthesis, 2-oxoisovalerate => 2-oxoisocaproate (M00432)
